Vitamins and Cofactor Biosynthesis in Bordetella bronchialis AU3182
Subsystem of EMBL GEMs Bordetella bronchialis AU3182, a genome-scale metabolic model of Bordetella bronchialis AU3182. It holds 6 reactions and 5 genes.
The model file names no subsystems; reactions are grouped by the subsystem or pathway that their identifiers have in BiGG, VMH, KEGG or MetaCyc, so a group may be only a fragment of its pathway.

reaction | equation | compartment | EC | gene rule | PMID
Acyl Carrier Protein Synthase | CoA + H2O → 2 H+ + Pantetheine 4'-phosphate + Adenosine 3',5'-bisphosphate | cytosol | 3.6.1.- | WP_066353057.1 | -
Hydroxymethylpyrimidine kinase (CTP) | 4-Amino-5-hydroxymethyl-2-methylpyrimidine + CTP → 4-Amino-2-methyl-5-phosphomethylpyrimidine + CDP + H+ | cytosol | - | WP_066355964.1 or WP_066359599.1 | -
Hydroxymethylpyrimidine kinase (UTP) | 4-Amino-5-hydroxymethyl-2-methylpyrimidine + UTP → 4-Amino-2-methyl-5-phosphomethylpyrimidine + H+ + UDP | cytosol | - | WP_066355964.1 or WP_066359599.1 | -
Hydroxymethylpyrimidine kinase (GTP) | 4-Amino-5-hydroxymethyl-2-methylpyrimidine + GTP → 4-Amino-2-methyl-5-phosphomethylpyrimidine + GDP + H+ | cytosol | - | WP_066355964.1 or WP_066359599.1 | -
2C-methyl-D-erythritol 2,4 cyclodiphosphate dehydratase | 2-C-methyl-D-erythritol 2,4-cyclodiphosphate + H+ + Ferredoxin (reduced form 4:2) → 1-hydroxy-2-methyl-2-(E)-butenyl 4-diphosphate + H2O + Ferredoxin (oxidized form 4:2) | cytosol | - | WP_066347237.1 | -
Phosphopantothenate-cysteine ligase | D-4'-Phosphopantothenate + CTP + L-Cysteine → N-((R)-4-Phosphopantothenoyl)-L-cysteine + CDP + H+ + Phosphate | cytosol | 6.3.2.5 | WP_066351948.1 | -